Sphingolipid metabolism in Fusarium globosum

Class: Lipid metabolism. Proteins placed by automatic annotation (unreviewed entries).

Member: sphingolipid 4-desaturase (EC 1.14.19.17). Genes: FGLOB1_10740 (A0A8H6D1W4)
  an N-acylsphinganine + 2 Fe(II)-[cytochrome b5] + O2 + 2 H(+) = an N-acylsphing-4-enine + 2 Fe(III)-[cytochrome b5] + 2 H2O [RHEA:46544]
Other members. Genes: FGLOB1_14462 (A0A8H5XG17), FGLOB1_8357 (A0A8H5Y2J5), FGLOB1_7181 (A0A8H5Y6P5)
